Wybutosine-tRNA(Phe) biosynthesis in Folsomia candida

Class: tRNA modification. Proteins placed by automatic annotation (unreviewed entries).

Member: tRNA 4-demethylwyosine synthase (AdoMet-dependent) (EC 4.1.3.44). Genes: Fcan01_21851 (A0A226DES1)
  N(1)-methylguanosine(37) in tRNA(Phe) + pyruvate + S-adenosyl-L-methionine = 4-demethylwyosine(37) in tRNA(Phe) + 5'-deoxyadenosine + L-methionine + CO2 + H2O [RHEA:36347]
Member: tRNA(Phe) {7-[3-amino-3-(methoxycarbonyl)propyl]wyosine(37)-N}-methoxycarbonyltransferase (EC 2.3.1.231); tRNA(Phe) [7-(3-amino-3-carboxypropyl)wyosine(37)-O]-methyltransferase (EC 2.1.1.290). Genes: Fcan01_06009 (A0A226EPY6)
  7-[(3S)-(3-amino-3-methoxycarbonyl)propyl]wyosine(37) in tRNA(Phe) + S-adenosyl-L-methionine + CO2 = wybutosine(37) in tRNA(Phe) + S-adenosyl-L-homocysteine + 2 H(+) [RHEA:37119]
  7-[(3S)-3-amino-3-carboxypropyl]wyosine(37) in tRNA(Phe) + S-adenosyl-L-methionine = 7-[(3S)-(3-amino-3-methoxycarbonyl)propyl]wyosine(37) in tRNA(Phe) + S-adenosyl-L-homocysteine [RHEA:36903]
